EMBL GEMs Oceanobacillus limi IBRC M 10780: Amino acids and related molecules
Organism: Oceanobacillus limi IBRC M 10780
18 reactions and 15 genes.
The model file names no subsystems; reactions are grouped by the subsystem or pathway that their identifiers have in BiGG, VMH, KEGG or MetaCyc, so a group may be only a fragment of its pathway.

1. Acetylornithine deacetylase (ACODA_1), EC 3.5.1.14, 3.5.1.16
   N2-Acetyl-L-ornithine + H2O => Acetate + L Ornithine  (cytosol)
   Genes: WP_090867706.1

2. N6 acetyl LL 2 6 diaminoheptanedioate amidohydrolase (ADPDA)
   H2O + N6 Acetyl LL 2 6 diaminopimelate <=> LL-2,6-Diaminoheptanedioate + Acetate  (cytosol)
   Genes: WP_090869490.1

3. Ornithine transaminase (ORNTA_1), EC 2.6.1.13
   2-Oxoglutarate + L Ornithine => L-Glutamate + L-Glutamate 5-semialdehyde  (cytosol)
   Genes: WP_090868628.1

4. Acetyl L L diaminopimelate aminotransferase (APTA1i)
   L-Glutamate + N Acetyl L 2 amino 6 oxopimelate => 2-Oxoglutarate + N6 Acetyl LL 2 6 diaminopimelate  (cytosol)
   Genes: WP_090869470.1

5. Histidinol phosphate transaminase (HSTPTr), EC 2.6.1.9
   L-Glutamate + 3-(Imidazol-4-yl)-2-oxopropyl phosphate => 2-Oxoglutarate + H+ + L-Histidinol phosphate  (cytosol)
   Genes: WP_090867824.1

6. Tetrahydrodipicolinate acetyltransferase (APATi), EC 2.3.1.-, 2.3.1.89
   Acetyl-CoA + H2O + 2,3,4,5-Tetrahydrodipicolinate => CoA + N Acetyl L 2 amino 6 oxopimelate  (cytosol)
   Genes: WP_090869488.1

7. Arginase (ARGN_1), EC 3.5.3.1
   L-Arginine + H2O => Urea + L Ornithine  (cytosol)
   Genes: WP_090872937.1

8. Dihydroxy acid dehydratase  2 3 dihydroxy 3 methylpentanoate (DHAD3)
   (R)-2,3-Dihydroxy-3-methylpentanoate => H2O + R 2 Oxo 3 methylpentanoate  (cytosol)

9. Isoleucine dehydrogenase (ILEDHr), EC 1.4.1.20, 1.4.1.9
   H2O + L-Isoleucine + NAD+ <=> H+ + NADH + Ammonium + R 2 Oxo 3 methylpentanoate  (cytosol)
   Genes: WP_090867058.1

10. Imidazole glycerol 3 phosphate synthase (IG3PS_1), EC 2.4.2.-, 4.1.3.-, 4.3.2.
   L-Glutamine + 5-[(5-phospho-1-deoxyribulos-1-ylamino)methylideneamino]-1-(5-phosphoribosyl)imidazole-4-carboxamide => 5-Amino-1-(5-Phospho-D-ribosyl)imidazole-4-carboxamide + D-erythro-1-(Imidazol-4-yl)glycerol 3-phosphate + L-Glutamate + 2 H+  (cytosol)
   Genes: WP_090867828.1

11. Imidazoleglycerol phosphate dehydratase (IGPDH_1), EC 4.2.1.19
   D-erythro-1-(Imidazol-4-yl)glycerol 3-phosphate + H+ => H2O + 3-(Imidazol-4-yl)-2-oxopropyl phosphate  (cytosol)
   Genes: WP_090867822.1

12. Imidazolonepropionase (IZPN_1), EC 3.5.2, 3.5.2.7
   H2O + 4-Imidazolone-5-propanoate => N-Formimidoyl-L-glutamate  (cytosol)
   Genes: WP_090870949.1

13. Formimidoylglutamase (FGLU_1), EC 3.5.3.8
   H2O + N-Formimidoyl-L-glutamate => L-Glutamate + Formamide  (cytosol)
   Genes: WP_090870953.1

14. Methylmalonate semialdehyde dehydrogenase  acylating (MMSDHir)
   CoA + NAD+ + S Methylmalonate semialdehyde => CO2 + NADH + Propanoyl-CoA  (cytosol)

15. Phosphoribosyl AMP cyclohydrolase (PRAMPC_1), EC 3.5.4.19
   H+ + H2O + 1-(5-Phosphoribosyl)-AMP => 1-(5-Phosphoribosyl)-5-[(5-phosphoribosylamino)methylideneamino]imidazole-4-carboxamide  (cytosol)
   Genes: WP_090867830.1

16. Tryptophanase  L cysteine (TRPAS1), EC 4.4.1.1, 4.4.1.28, 4.4.1.8
   L-Cysteine + H2O => H+ + Hydrogen sulfide + Ammonium + Pyruvate  (cytosol)
   Genes: WP_090866287.1

17. L methionine S oxide reductase  trdrd (METSR_S1), EC 1.8.4.13, 1.8.4.14
   Reduced thioredoxin + L Methionine S oxide => H2O + L-Methionine + Oxidized thioredoxin  (cytosol)
   Genes: WP_090866789.1

18. L methionine S oxide reductase  H2O2 (METSR_S2)
   Hydrogen peroxide + L-Methionine => H2O + L Methionine S oxide  (cytosol)
   Genes: WP_090866789.1